Porphyrin and chlorophyll metabolism in unclassified Muribaculaceae (metagenomic species pangenome msp_0614)
Subsystem of Gut microbiome atlas model msp_0614, a genome-scale metabolic model of unclassified Muribaculaceae (metagenomic species pangenome msp_0614). It holds 17 reactions.
The model file names no subsystems; reactions are grouped by the subsystem or pathway that their identifiers have in BiGG, VMH, KEGG or MetaCyc, so a group may be only a fragment of its pathway.

- 2 5-Aminolevulinate → 2 H2O + H+ + Porphobilinogen in the cytosol. 5-Aminolevulinate hydro-lyase(adding 5-aminolevulinate and (EC 4.2.1.24), no gene assigned.
- H2O + 4 Porphobilinogen → 4 NH3 + Hydroxymethylbilane in the cytosol. Porphobilinogen ammonia-lyase (polymerizing) (EC 2.5.1.61, 4.3.1.8), no gene assigned.
- Hydroxymethylbilane ⇌ H2O + UroporphyrinogenIII in the cytosol. Hydroxymethylbilane hydro-lyase(cyclizing) (EC 4.2.1.75), no gene assigned.
- 2 S-Adenosyl-L-methionine + UroporphyrinogenIII ⇌ 2 S-Adenosyl-homocysteine + 2 H+ + Precorrin 2 in the cytosol. S-Adenosyl-L-methionine:uroporphyrin-III C-methyltransferase (EC 2.1.1.107), no gene assigned.
- Protoporphyrin + Fe2+ → Heme + 2 H+ in the cytosol. Protoporphyrin ferro-lyase (EC 4.99.1.1), no gene assigned.
- 5-Aminolevulinate ⇌ L-Glutamate1-semialdehyde in the cytosol. (S)-4-Amino-5-oxopentanoate 4,5-aminomutase (EC 5.4.3.8), no gene assigned.
- NADPH + H+ + L-Glutamyl-tRNA-Glu ⇌ NADP + L-Glutamate1-semialdehyde + tRNA-Glu in the cytosol. L-glutamate-semialdehyde: NADP+ (EC 1.2.1.70), no gene assigned.
- ATP + L-Glutamate + H+ + tRNA-Glu → PPi + AMP + L-Glutamyl-tRNA-Glu in the cytosol. L-Glutamate:tRNA(Glu) ligase (AMP-forming) (EC 6.1.1.17, 6.1.1.24), no gene assigned.
- Nicotinate ribonucleotide + Dimethylbenzimidazole ⇌ H+ + Niacin + alpha-Ribazole 5'-phosphate in the cytosol. Nicotinate-nucleotide:dimethylbenzimidazole (EC 2.4.2.21), no gene assigned.
- ADP + H+ + Adenosyl cobinamide phosphate → ATP + Adenosyl cobinamide in the cytosol. Adenosyl cobinamide kinase (EC 2.7.1.156), no gene assigned.
- Triphosphate + Adenosyl cobinamide → ATP + Cobinamide in the cytosol. ATP:cobinamide Cobeta-adenosyltransferase (EC 2.5.1.17), no gene assigned.
- GTP + H+ + Adenosyl cobinamide phosphate ⇌ PPi + Adenosylcobinamide-GDP in the cytosol. Adenosyl cobinamide phosphate guanyltransferase (EC 2.7.7.62), no gene assigned.
- H+ + L-Threonine phosphate → CO2 + (R)-1-Aminopropan-2-yl phosphate in the cytosol. L-threonine-O-3-phosphate carboxy-lyase (EC 4.1.1.81), no gene assigned.
- GDP + H+ + Adenosyl cobinamide phosphate → GTP + Adenosyl cobinamide in the cytosol. rxn04413 (EC 2.7.1.156), no gene assigned.
- 2 S-Adenosyl-L-methionine + CoproporphyrinogenIII ⇌ 2 CO2 + 2 L-Methionine + ProtoporphyrinogenIX + 2 5'-Deoxyadenosine in the cytosol. coproporphyrinogen-III:S-adenosyl-L-methionine (EC 1.3.99.22), no gene assigned.
- ATP + Cbl ⇌ Calomide + Triphosphate in the cytosol. cob(I)alamin adenosyltransferase (EC 2.5.1.17), no gene assigned.
- Triphosphate + Adenosyl cobyrinate diamide → ATP + Cob(I)yrinate diamide in the cytosol. ATP:cob(I)yrinic acid-a,c-diamide Cobeta-adenosyltransferase (EC 2.5.1.17), no gene assigned.